# beta-Alanine metabolism - Shewanella cyperi
KEGG pathway scyp00410
Organism: Shewanella cyperi (Prokaryotes > Bacteria > other Gammaproteobacteria > Shewanella)
Derived from the reference map by orthology, which does not show that the pathway is active here.
Only part of this genome's gene assignments is listed here.
Class: Metabolism > Metabolism of other amino acids

Reactions
* Propenoyl-CoA <=> 3-Hydroxypropionyl-CoA. 3-Hydroxypropionyl-CoA <=> Propenoyl-CoA + H2O (R03045, EC 4.2.1.17). Catalysed by 3-hydroxyacyl-CoA dehydrogenase / enoyl-CoA hydratase / 3-hydroxybutyryl-CoA epimerase: fadJ (JYB88_11205); 3-hydroxyacyl-CoA dehydrogenase / enoyl-CoA hydratase / 3-hydroxybutyryl-CoA epimerase / enoyl-CoA isomerase: fadB (JYB88_00085).
* beta-Alanine <=> 3-Oxopropanoate. beta-Alanine + 2-Oxoglutarate <=> 3-Oxopropanoate + L-Glutamate (R00908, EC 2.6.1.19). Catalysed by 4-aminobutyrate aminotransferase / (S)-3-amino-2-methylpropionate transaminase / 5-aminovalerate transaminase: gabT (JYB88_03420).
